EMBL GEMs Porphyrobacter colymbi JCM 18338: genome-scale metabolic model of Porphyrobacter colymbi JCM 18338
Built automatically with CarveMe from the RefSeq genome (Machado et al. 2018, PMID 30192979).

The model has 1482 reactions, 1113 metabolites and 644 genes. Metabolites by compartment: cytosol 805, periplasm 172, extracellular space 136.
The model file names no subsystems; reactions are grouped by the subsystem or pathway that their identifiers have in BiGG, VMH, KEGG or MetaCyc, so a group may be only a fragment of its pathway.

Subsystems (reactions, genes):
- Exchange and demand reactions: 139, 0
- Cofactor and Prosthetic Group Biosynthesis: 129, 104
- Cell Envelope Biosynthesis: 122, 44
- Glycerophospholipid metabolism: 109, 18
- Transport, Inner Membrane: 94, 24
- Transport, Outer Membrane Porin: 65, 5
- Nucleotide Salvage Pathway: 62, 47
- Alternate Carbon Metabolism: 61, 47
- Membrane Lipid Metabolism: 54, 36
- Transport: 48, 16
- Transport, extracellular: 30, 16
- Inorganic Ion Transport and Metabolism: 28, 17
- Murein Recycling: 27, 18
- Arginine and proline metabolism: 27, 22
- Purine and Pyrimidine Biosynthesis: 21, 21
- Valine, leucine, and isoleucine metabolism: 20, 20
- Glycolysis / Gluconeogenesis: 20, 23
- Tyrosine, Tryptophan, and Phenylalanine Metabolism: 19, 20
- Reactions with no subsystem: 19, 13
- Lysine metabolism: 16, 6
- Oxidative Phosphorylation: 16, 17
- Transport, Outer Membrane: 14, 5
- PHAs Metabolism: 14, 2
- Cysteine Metabolism: 13, 22
- Methionine Metabolism: 13, 14
- Folate Metabolism: 13, 10
- Threonine and Lysine Metabolism: 13, 17
- Pentose phosphate pathway: 12, 11
- Murein Biosynthesis: 12, 6
- Citric Acid Cycle: 11, 10
- Histidine metabolism: 11, 12
- Aromatic Compound degradation: 10, 3
- Glycine and Serine Metabolism: 10, 8
- Amino acids and related molecules: 8, 6
- Alanine and Aspartate Metabolism: 8, 9
- Pyruvate metabolism: 7, 6
- Anaplerotic Reactions: 7, 8
- 4 hydroxyphenylacetate catabolism: 6, 1
- Tyrosine metabolism: 6, 3
- Aromatic Compounds Degradation, B Ketoadipate pathway: 6, 2
- Vitamins and Cofactor Biosynthesis: 6, 4
- Carbohydrates and related molecules: 6, 3
- Nitrogen metabolism: 6, 5
- Xylan Metabolism: 6, 3
- Lipids: 5, 4
- Methylglyoxal Metabolism: 5, 6
- Glutamate metabolism: 5, 6
- NAD Metabolism: 5, 3
- Amino Acid Metabolism: 4, 5
- Sulfur metabolism: 4, 1
- Valine, leucine and isoleucine degradation: 4, 3
- Fatty acid activation: 4, 6
- Central Metabolism: 4, 4
- Glycine, serine, alanine, and threonine metabolism: 4, 4
- Fatty Acid Degradation: 3, 6
- Butanoate metabolism: 3, 2
- Lysine biosynthesis: 3, 2
- Nucleotide Metabolism: 3, 3
- Glycerolipid metabolism: 3, 2
- Redox Metabolism: 3, 5
- Phosphate and sulfur: 3, 1
- Energy Metabolism: 3, 2
- Mannan Metabolism: 3, 1
- Galactose metabolism: 3, 1
- Nucleotides and nucleic acids: 3, 4
- Propanoate metabolism: 2, 1
- Nucleotides: 2, 3
- TCA cycle: 2, 2
- Alternate Carbon and Nitrogen source, Amines and Polyamines Metabolism: 2, 2
- Starch and sucrose metabolism: 2, 2
- Glycerolipid Synthesis: 2, 1
- Other Amino Acid Metabolism: 2, 3
- Putative Transporters: 2, 1
- Purine metabolism: 2, 0
- Folate biosynthesis: 2, 1
- Riboflavin metabolism: 2, 3
- Fructose and mannose metabolism: 2, 1
- Glucan Metabolism: 2, 2
- Glutathione metabolism: 2, 3
- Laminarine Metabolism: 2, 2
- Biomass and maintenance functions: 2, 3
- Fatty Acid Metabolism: 2, 0
- Respiration: 2, 2
- Pentose and glucuronate interconversions: 2, 2
- Benzoate degradation: 1, 1
- Carbohydrate Metabolism: 1, 0
- Coenzymes and prosthetic groups: 1, 1
- Purine metabolism (De novo): 1, 2
- Ubiquinone Biosynthesis: 1, 1
- Glycine, serine and threonine metabolism: 1, 1
- Pyrimidine metabolism: 1, 1
- Wood Ljungadhl Pathway: 1, 1
- Membrane bioenergetics: 1, 0
- Photosynthesis: 1, 0
- Membrane Metabolism: 1, 0
- Glyoxylate and dicarboxylate metabolism: 1, 1
- Terpenoid backbone biosynthesis: 1, 1
- Channel-type facilitator: 1, 4
- Polyprenyl Metabolism: 1, 1
- Inositol phosphate metabolism: 1, 1
- 1 2 Propanediol Catabolism: 1, 1
- Inositol Metabolism: 1, 1
- Other: 1, 0
- Glyoxylate Metabolism: 1, 0
- Alternate Carbon source: 1, 0
- Oxidoreduction of electron transfer metabolites: 1, 1
- Cofactor and Prosthetic Group Metabolism: 1, 2

Biomass reaction Biomass reaction: 0.000215957 10-Formyltetrahydrofolate + 0.497466 L-Alanine + 0.000215957 S-Adenosyl-L-methionine + 0.286451 L-Arginine + 0.233442 L-Asparagine + 0.233442 L-Aspartate + 52.4155 ATP + 0.00504062 Calcium + 0.00504062 Chloride + 0.000557809 Coenzyme A + 9.68419e-05 Co2+ + 0.129292 CTP + 0.000686609 Cu2+ + 0.0886878 L-Cysteine + 0.0253397 DATP + 0.0261638 DCTP + 0.0261638 DGTP + 0.0253397 DTTP + 0.000215957 Flavin adenine dinucleotide oxidized + 0.00650293 Fe2+ + 0.00756142 Fe3+ + 0.254849 L-Glutamine + 0.254849 L-Glutamate + 0.59329 Glycine + 0.208303 GTP + 47.0666 H2O + 0.0917461 L-Histidine + 0.281354 L-Isoleucine + 0.189029 Potassium + 0.436303 L-Leucine + 0.332324 L-Lysine + 0.148832 L-Methionine + 0.00840103 Magnesium + 0.000215957 5,10-Methylenetetrahydrofolate + 0.000669178 Mn2+ + 9.68419e-05 Menaquinol 8 + 0.00177318 Nicotinamide adenine dinucleotide + 0.000432883 Nicotinamide adenine dinucleotide phosphate + 0.179414 L-Phenylalanine + 0.214074 L-Proline + 0.000215957 Pyridoxal 5'-phosphate + 0.000215957 Riboflavin + 0.208977 L-Serine + 0.004201 Sulfate + 0.000215957 5,6,7,8-Tetrahydrofolate + 0.000215957 Thiamine diphosphate + 0.245675 L-Threonine + 0.0550478 L-Tryptophan + 0.133541 L-Tyrosine + 0.0968419 Undecaprenyl-diphospho-N-acetylmuramoyl-(N-acetylglucosamine)-L-ala-D-glu-meso-2,6-diaminopimeloyl-D-ala-D-ala + 0.139553 UTP + 0.409798 L-Valine + 0.000330231 Zinc => 52.2462 ADP + 52.2462 H+ + 52.242 Phosphate + 0.749462 Diphosphate